One subsystem of EMBL GEMs Chlorobaculum limnaeum DSM 1677, a genome-scale metabolic model of Chlorobaculum limnaeum DSM 1677: 3 reactions and 4 genes.
The model file names no subsystems; reactions are grouped by the subsystem or pathway that their identifiers have in BiGG, VMH, KEGG or MetaCyc, so a group may be only a fragment of its pathway.

- ATP + Deoxycytidine => ADP + DCMP + H+ in the cytosol. Deoxycytidine kinase (EC 2.7.1.145, 2.7.1.213, 2.7.1.74), no gene assigned.
- ATP + N2-Formyl-N1-(5-phospho-D-ribosyl)glycinamide + L-Glutamine + H2O => ADP + 2-(Formamido)-N1-(5-phospho-D-ribosyl)acetamidine + L-Glutamate + 2 H+ + Phosphate in the cytosol. Phosphoribosylformylglycinamidine synthase (EC 6.3.5.3), encoded by WP_069809117.1 and WP_069809118.1 and WP_069809238.1.
- ATP + 2-(Formamido)-N1-(5-phospho-D-ribosyl)acetamidine => ADP + 5-amino-1-(5-phospho-D-ribosyl)imidazole + H+ + Phosphate in the cytosol. Phosphoribosylaminoimidazole synthetase (EC 6.3.3.1), encoded by WP_069810904.1.

Subsystem: Nucleotides and nucleic acids